Glycosylphosphatidylinositol-anchor biosynthesis in Elaeophora elaphi

Class: Glycolipid biosynthesis. Proteins placed by automatic annotation (unreviewed entries).

Member: diphthine methyl ester synthase (EC 2.1.1.314). Genes: A0A158Q7G2
  2-[(3S)-amino-3-carboxypropyl]-L-histidyl-[translation elongation factor 2] + 4 S-adenosyl-L-methionine = diphthine methyl ester-[translation elongation factor 2] + 4 S-adenosyl-L-homocysteine + 3 H(+) [RHEA:42652]
Other members. Genes: A0A0R3RFV1, A0A0R3RPX5, A0A0R3RRK9, A0A0R3RS13, A0A0R3RSC4, A0A0R3RTZ5, A0A0R3RTZ6, A0A0R3RU97, A0A0R3RUU2, A0A0R3RVL9, A0A0R3RWZ1, A0A0R3S053, A0A0R3S270, A0A0R3S5V3, A0A158Q6R1
